Chorismate biosynthesis in Lacibacter sediminis

Class: Metabolic intermediate biosynthesis. Proteins placed by automatic annotation (unreviewed entries).

Sub-pathway: chorismate from D-erythrose 4-phosphate and phosphoenolpyruvate
Step 3 of 7: 3-dehydroquinate dehydratase (EC 4.2.1.10). Genes: aroQ (H4075_04635, A0A7G5XJ42)
  3-dehydroquinate = 3-dehydroshikimate + H2O [RHEA:21096]
Step 5 of 7: shikimate kinase (EC 2.7.1.71). Genes: aroK (H4075_15900, A0A7G5XDJ8)
  shikimate + ATP = 3-phosphoshikimate + ADP + H(+) [RHEA:13121]
Step 6 of 7: 3-phosphoshikimate 1-carboxyvinyltransferase (EC 2.5.1.19). Genes: aroA (H4075_16405, A0A7G5XDU6)
  3-phosphoshikimate + phosphoenolpyruvate = 5-O-(1-carboxyvinyl)-3-phosphoshikimate + phosphate [RHEA:21256]
Step 7 of 7: chorismate synthase (EC 4.2.3.5). Genes: aroC (H4075_16400, A0A7G5XDU5)
  5-O-(1-carboxyvinyl)-3-phosphoshikimate = chorismate + phosphate [RHEA:21020]
